Chorismate biosynthesis in Vagococcus silagei

Class: Metabolic intermediate biosynthesis. Proteins placed by automatic annotation (unreviewed entries).

Sub-pathway: chorismate from D-erythrose 4-phosphate and phosphoenolpyruvate
Step 2 of 7: 3-dehydroquinate synthase (EC 4.2.3.4). Genes: aroB (ESZ54_04515, A0A4S3B921)
  7-phospho-2-dehydro-3-deoxy-D-arabino-heptonate = 3-dehydroquinate + phosphate [RHEA:21968]
Step 3 of 7: 3-dehydroquinate dehydratase (EC 4.2.1.10). Genes: aroD (ESZ54_04415, A0A4S3B3Q1)
  3-dehydroquinate = 3-dehydroshikimate + H2O [RHEA:21096]
Step 4 of 7: shikimate dehydrogenase (NADP(+)) (EC 1.1.1.25); quinate/shikimate dehydrogenase [NAD(P)(+)] (EC 1.1.1.282); quinate/shikimate dehydrogenase (NAD(+)) (EC 1.1.1.24). Genes: aroE (ESZ54_04505, A0A4S3B6S2)
  shikimate + NADP(+) = 3-dehydroshikimate + NADPH + H(+) [RHEA:17737]
  shikimate + NAD(+) = 3-dehydroshikimate + NADH + H(+) [RHEA:17741]
  L-quinate + NAD(+) = 3-dehydroquinate + NADH + H(+) [RHEA:22364]
Step 5 of 7: shikimate kinase (EC 2.7.1.71). Genes: aroK (ESZ54_04535, A0A4V3TV42)
  shikimate + ATP = 3-phosphoshikimate + ADP + H(+) [RHEA:13121]
Step 6 of 7: 3-phosphoshikimate 1-carboxyvinyltransferase (EC 2.5.1.19). Genes: aroA (ESZ54_04530, A0A4S3B4R4)
  3-phosphoshikimate + phosphoenolpyruvate = 5-O-(1-carboxyvinyl)-3-phosphoshikimate + phosphate [RHEA:21256]
Step 7 of 7: chorismate synthase (EC 4.2.3.5). Genes: aroC (ESZ54_04520, A0A4S3B784)
  5-O-(1-carboxyvinyl)-3-phosphoshikimate = chorismate + phosphate [RHEA:21020]
